Glutamate metabolism in Mycobacterium colombiense CECT 3035
Subsystem of EMBL GEMs Mycobacterium colombiense CECT 3035, a genome-scale metabolic model of Mycobacterium colombiense CECT 3035. It holds 3 reactions and 6 genes.
The model file names no subsystems; reactions are grouped by the subsystem or pathway that their identifiers have in BiGG, VMH, KEGG or MetaCyc, so a group may be only a fragment of its pathway.

1. Glutamine synthetase (GLNS), EC 6.3.1.2
   ATP + L-Glutamate + Ammonium → ADP + L-Glutamine + H+ + Phosphate  (cytosol)
   Genes: glnA and glnA and MCOL_RS09035 and MCOL_RS21145

2. Glutamate synthase (NADPH) (GLUSy), EC 1.4.1.13
   2-Oxoglutarate + L-Glutamine + H+ + NADPH → 2 L-Glutamate + NADP+  (cytosol)
   Genes: gltB and MCOL_RS10945

3. Glutamate dehydrogenase  NAD (GLUDxi), EC 1.4.1.4
   L-Glutamate + H2O + NAD+ → 2-Oxoglutarate + H+ + NADH + Ammonium  (cytosol)
   Genes: MCOL_RS18340

Genes: glnA, MCOL_RS09035, MCOL_RS21145, MCOL_RS18340, gltB, MCOL_RS10945